S-adenosyl-L-methionine biosynthesis in Ethanoligenens harbinense YUAN-3

Class: Amino-acid biosynthesis. Proteins placed by automatic annotation (unreviewed entries).

Sub-pathway: S-adenosyl-L-methionine from L-methionine
Step 1 of 1: methionine adenosyltransferase (EC 2.5.1.6). Genes: metK (Ethha_2493, E6U5W9)
  L-methionine + ATP + H2O = S-adenosyl-L-methionine + phosphate + diphosphate [RHEA:21080]
